L-proline biosynthesis in Aspergillus carbonarius ITEM 5010

Class: Amino-acid biosynthesis. Proteins placed by automatic annotation (unreviewed entries).

Sub-pathway: L-glutamate 5-semialdehyde from L-glutamate
Step 2 of 2: glutamate-5-semialdehyde dehydrogenase (EC 1.2.1.41). Genes: ASPCADRAFT_152672 (A0A1R3RCS1), ASPCADRAFT_210212 (A0A1R3RCZ9)
  L-glutamate 5-semialdehyde + phosphate + NADP(+) = L-glutamyl 5-phosphate + NADPH + H(+) [RHEA:19541]

Sub-pathway: L-glutamate 5-semialdehyde from L-ornithine
Step 1 of 1: ornithine aminotransferase (EC 2.6.1.13). Genes: ASPCADRAFT_205316 (A0A1R3RU60)
  a 2-oxocarboxylate + L-ornithine = L-glutamate 5-semialdehyde + an L-alpha-amino acid [RHEA:13877]
